# Valine, leucine and isoleucine biosynthesis - Streptomyces poriferorum
KEGG pathway spof00290
Organism: Streptomyces poriferorum (Prokaryotes > Bacteria > Actinomycetota > Streptomyces)
Derived from the reference map by orthology, which does not show that the pathway is active here.
Class: Metabolism > Amino acid metabolism

Valine/isoleucine biosynthesis, pyruvate => valine / 2-oxobutanoate => isoleucine (module M00019, complete in this genome)
1. Pyruvate => (S)-2-Acetolactate. (S)-2-Acetolactate + CO2 <=> 2 Pyruvate (R00226, EC 2.2.1.6). Catalysed by acetolactate synthase I/II/III large subunit: P8A21_04665, P8A21_09530, P8A21_13295, P8A21_28325, P8A21_32995; acetolactate synthase I/III small subunit: ilvN (P8A21_28330).
2. (S)-2-Acetolactate <=> 3-Hydroxy-3-methyl-2-oxobutanoic acid (R05071, EC 1.1.1.86). Catalysed by ketol-acid reductoisomerase: ilvC (P8A21_28335).
3. 3-Hydroxy-3-methyl-2-oxobutanoic acid <=> (R)-2,3-Dihydroxy-3-methylbutanoate. (R)-2,3-Dihydroxy-3-methylbutanoate + NADP+ <=> 3-Hydroxy-3-methyl-2-oxobutanoic acid + NADPH + H+ (R04440, EC 1.1.1.86). Catalysed by ketol-acid reductoisomerase: ilvC.
  Alternative to steps 2-3: (S)-2-Acetolactate => (R)-2,3-Dihydroxy-3-methylbutanoate. (R)-2,3-Dihydroxy-3-methylbutanoate + NADP+ <=> (S)-2-Acetolactate + NADPH + H+ (R04439, EC 1.1.1.86). Catalysed by ketol-acid reductoisomerase: ilvC.
4. (R)-2,3-Dihydroxy-3-methylbutanoate => 3-Methyl-2-oxobutanoic acid. (R)-2,3-Dihydroxy-3-methylbutanoate <=> 3-Methyl-2-oxobutanoic acid + H2O (R04441, EC 4.2.1.9). Catalysed by dihydroxy-acid dehydratase: ilvD (P8A21_17510).
5. 3-Methyl-2-oxobutanoic acid => L-Valine. L-Valine + 2-Oxoglutarate <=> 3-Methyl-2-oxobutanoic acid + L-Glutamate (R01214, EC 2.6.1.42). Catalysed by branched-chain amino acid aminotransferase: P8A21_06730, P8A21_28405.
6. New starting compound: 2-Oxobutanoate => (S)-2-Aceto-2-hydroxybutanoate. Pyruvate + 2-Oxobutanoate <=> (S)-2-Aceto-2-hydroxybutanoate + CO2 (R08648, EC 2.2.1.6). Catalysed by acetolactate synthase I/II/III large subunit: P8A21_04665, P8A21_09530, P8A21_13295, P8A21_28325, P8A21_32995; acetolactate synthase I/III small subunit: ilvN.
7. (S)-2-Aceto-2-hydroxybutanoate <=> (R)-3-Hydroxy-3-methyl-2-oxopentanoate (R05069, EC 1.1.1.86). Catalysed by ketol-acid reductoisomerase: ilvC.
8. (R)-3-Hydroxy-3-methyl-2-oxopentanoate <=> (R)-2,3-Dihydroxy-3-methylpentanoate. (R)-2,3-Dihydroxy-3-methylpentanoate + NADP+ <=> (R)-3-Hydroxy-3-methyl-2-oxopentanoate + NADPH + H+ (R05068, EC 1.1.1.86). Catalysed by ketol-acid reductoisomerase: ilvC.
9. (R)-2,3-Dihydroxy-3-methylpentanoate => (S)-3-Methyl-2-oxopentanoic acid. (R)-2,3-Dihydroxy-3-methylpentanoate <=> (S)-3-Methyl-2-oxopentanoic acid + H2O (R05070, EC 4.2.1.9). Catalysed by dihydroxy-acid dehydratase: ilvD.
10. (S)-3-Methyl-2-oxopentanoic acid => L-Isoleucine. L-Isoleucine + 2-Oxoglutarate <=> (S)-3-Methyl-2-oxopentanoic acid + L-Glutamate (R02199, EC 2.6.1.42). Catalysed by branched-chain amino acid aminotransferase: P8A21_06730, P8A21_28405.

Leucine biosynthesis, 2-oxoisovalerate => 2-oxoisocaproate (module M00432, complete in this genome)
1. 3-Methyl-2-oxobutanoic acid + Acetyl-CoA => alpha-Isopropylmalate. alpha-Isopropylmalate + CoA <=> Acetyl-CoA + 3-Methyl-2-oxobutanoic acid + H2O (R01213, EC 2.3.3.13). Catalysed by 2-isopropylmalate synthase: leuA (P8A21_12210), P8A21_13540, cimA (P8A21_28435).
2. alpha-Isopropylmalate <=> (2R,3S)-3-Isopropylmalate. alpha-Isopropylmalate <=> 2-Isopropylmaleate + H2O (R03968, EC 4.2.1.33). Catalysed by 3-isopropylmalate/(R)-2-methylmalate dehydratase large subunit: leuC (P8A21_28765); 3-isopropylmalate/(R)-2-methylmalate dehydratase small subunit: leuD (P8A21_28770). Then: (2R,3S)-3-Isopropylmalate <=> 2-Isopropylmaleate + H2O (R04001, EC 4.2.1.33). Catalysed by 3-isopropylmalate/(R)-2-methylmalate dehydratase large subunit: leuC; 3-isopropylmalate/(R)-2-methylmalate dehydratase small subunit: leuD.
3. (2R,3S)-3-Isopropylmalate => 4-Methyl-2-oxopentanoate. (2R,3S)-3-Isopropylmalate + NAD+ <=> (2S)-2-Isopropyl-3-oxosuccinate + NADH + H+ (R04426, EC 1.1.1.85). Catalysed by 3-isopropylmalate dehydrogenase: P8A21_28400. Then: 4-Methyl-2-oxopentanoate + CO2 <=> (2S)-2-Isopropyl-3-oxosuccinate (R01652). Non-enzymatic.

Isoleucine biosynthesis, pyruvate => 2-oxobutanoate (module M00535, partly present)
1. Pyruvate => (R)-2-Methylmalate. Reaction R07399. No gene is listed for this step.
2. (R)-2-Methylmalate => 2-Methylmaleate. (R)-2-Methylmalate <=> 2-Methylmaleate + H2O (R03896, EC 4.2.1.35). Catalysed by 3-isopropylmalate/(R)-2-methylmalate dehydratase large subunit: leuC; 3-isopropylmalate/(R)-2-methylmalate dehydratase small subunit: leuD.
3. 2-Methylmaleate => D-erythro-3-Methylmalate. 2-Methylmaleate + H2O <=> D-erythro-3-Methylmalate (R03898, EC 4.2.1.35). Catalysed by 3-isopropylmalate/(R)-2-methylmalate dehydratase large subunit: leuC; 3-isopropylmalate/(R)-2-methylmalate dehydratase small subunit: leuD.
4. D-erythro-3-Methylmalate => 2-Oxobutanoate. 2-Oxobutanoate + CO2 + NADH + H+ <=> D-erythro-3-Methylmalate + NAD+ (R00994, EC 1.1.1.85). Catalysed by 3-isopropylmalate dehydrogenase: P8A21_28400.

Further reactions
  L-Threonine => 2-Oxobutanoate. L-Threonine <=> 2-Oxobutanoate + Ammonia (R00996, EC 4.3.1.19). Catalysed by threonine dehydratase: ilvA (P8A21_25280).
  3-Methyl-2-oxobutanoic acid <=> L-Valine. L-Valine + Pyruvate <=> 3-Methyl-2-oxobutanoic acid + L-Alanine (R01215, EC 2.6.1.66). Catalysed by alanine-synthesizing transaminase: P8A21_09280, P8A21_25350.
  L-Leucine <=> 4-Methyl-2-oxopentanoate. L-Leucine + 2-Oxoglutarate <=> 4-Methyl-2-oxopentanoate + L-Glutamate (R01090, EC 2.6.1.42). Catalysed by branched-chain amino acid aminotransferase: P8A21_06730, P8A21_28405.

Modules complete in this genome
  Valine/isoleucine biosynthesis, pyruvate => valine / 2-oxobutanoate => isoleucine (M00019)
  Isoleucine biosynthesis, threonine => 2-oxobutanoate => isoleucine (M00570)
  Leucine biosynthesis, 2-oxoisovalerate => 2-oxoisocaproate (M00432)
